Nucleotide excision repair - Pseudoalteromonas aliena
KEGG pathway paln03420
Organism: Pseudoalteromonas aliena (Prokaryotes > Bacteria > other Gammaproteobacteria > Pseudoalteromonas)
Genes are placed on KEGG's reference pathway by orthology. The organism may not use every step.
Only part of this genome's gene assignments is listed here.
Class: Genetic Information Processing > Replication and repair

Genes:
ligA (B0W48_19025): DNA ligase (NAD(+)) LigA [K01972; EC 6.5.1.2]
B0W48_10095: DNA polymerase I [K02335; EC 2.7.7.7]
B0W48_09070: DNA-dependent helicase II [K03657; EC 5.6.2.4]
B0W48_18860: transcription-repair coupling factor [K03723; EC 5.6.2.4]
